Organism: Amycolatopsis pithecellobii. Proteins placed by automatic annotation (unreviewed entries).

Sub-pathway: 4-amino-2-methyl-5-diphosphomethylpyrimidine from 5-amino-1-(5-phospho-D-ribosyl)imidazole
Step 2 of 3: hydroxymethylpyrimidine kinase (EC 2.7.1.49); phosphooxymethylpyrimidine kinase (EC 2.7.4.7). Genes: thiD (GKO32_32355, A0A6N7ZA70), thiD (GKO32_32360, A0A6N7ZA83)
  4-amino-5-hydroxymethyl-2-methylpyrimidine + ATP = 4-amino-2-methyl-5-(phosphooxymethyl)pyrimidine + ADP + H(+) [RHEA:23096]
  4-amino-2-methyl-5-(phosphooxymethyl)pyrimidine + ATP = 4-amino-2-methyl-5-(diphosphooxymethyl)pyrimidine + ADP [RHEA:19893]

Sub-pathway: thiamine phosphate from 4-amino-2-methyl-5-diphosphomethylpyrimidine and 4-methyl-5-(2-phosphoethyl)-thiazole
Step 1 of 1: thiamine phosphate synthase (EC 2.5.1.3). Genes: thiE (GKO32_32385, A0A6N7ZA82)
  2-(2-carboxy-4-methylthiazol-5-yl)ethyl phosphate + 4-amino-2-methyl-5-(diphosphooxymethyl)pyrimidine + 2 H(+) = thiamine phosphate + CO2 + diphosphate [RHEA:47848]
  4-methyl-5-(2-phosphooxyethyl)-thiazole + 4-amino-2-methyl-5-(diphosphooxymethyl)pyrimidine + H(+) = thiamine phosphate + diphosphate [RHEA:22328]
  2-[(2R,5Z)-2-carboxy-4-methylthiazol-5(2H)-ylidene]ethyl phosphate + 4-amino-2-methyl-5-(diphosphooxymethyl)pyrimidine + 2 H(+) = thiamine phosphate + CO2 + diphosphate [RHEA:47844]

Sub-pathway: thiamine diphosphate from thiamine phosphate
Step 1 of 1: thiamine-phosphate kinase (EC 2.7.4.16). Genes: thiL (GKO32_15490, A0A6N7Z4S7)
  thiamine phosphate + ATP = thiamine diphosphate + ADP [RHEA:15913]

Not placed at a step:
Member: glycine oxidase (EC 1.4.3.19). Genes: thiO (GKO32_32380, A0A6N7ZA77)
  glycine + O2 + H2O = glyoxylate + H2O2 + NH4(+) [RHEA:11532]
Member: phosphomethylpyrimidine synthase (EC 4.1.99.17). Genes: thiC (GKO32_32350, A0A6N7ZA69)
  5-amino-1-(5-phospho-beta-D-ribosyl)imidazole + S-adenosyl-L-methionine = 4-amino-2-methyl-5-(phosphooxymethyl)pyrimidine + CO + 5'-deoxyadenosine + formate + L-methionine + 3 H(+) [RHEA:24840]
Member: thiazole synthase (EC 2.8.1.10). Genes: thiG (GKO32_32370, A0A6N7ZA98)
  [ThiS sulfur-carrier protein]-C-terminal-Gly-aminoethanethioate + 2-iminoacetate + 1-deoxy-D-xylulose 5-phosphate = [ThiS sulfur-carrier protein]-C-terminal Gly-Gly + 2-[(2R,5Z)-2-carboxy-4-methylthiazol-5(2H)-ylidene]ethyl phosphate + 2 H2O + H(+) [RHEA:26297]

Pathway: thiamine diphosphate biosynthesis (cofactor biosynthesis) in Amycolatopsis pithecellobii.
